Glycine betaine biosynthesis III

Organism: Oryza officinalis
Source: Plant Reactome R-OOF-1119579

Inferred computationally, by protein orthology, from the curated rice pathway; names of forms and residue numbers follow that pathway's proteins.

Parent pathway: Amino acid biosynthesis

Steps:

Reaction 1: betaine-aldehyde dehydrogenase
Equation: BETALD + NAD+ + H2O => BET + NADH
Takes place in: chloroplast
Enzyme or catalyst: Homologues of BADH2, betaine-aldehyde dehydrogenase (NAD+) activity (EC 1.2.1.8)
Where:
  BETALD = betaine aldehyde
  BET = glycine betaine
  Homologues of BADH2 = any of OfLcomp12425_c0_seq1, OfLcomp3076_c0_seq1

Members (2): OfLcomp12425_c0_seq1, OfLcomp3076_c0_seq1